Organism: Inmirania thermothiophila. Proteins placed by automatic annotation (unreviewed entries).

Member: anhydro-N-acetylmuramic acid kinase (EC 2.7.1.170). Genes: anmK (EDC57_2388, A0A3N1XSU3)
  1,6-anhydro-N-acetyl-beta-muramate + ATP + H2O = N-acetyl-D-muramate 6-phosphate + ADP + H(+) [RHEA:24952]

Pathway: 1,6-anhydro-N-acetylmuramate degradation (amino-sugar metabolism) in Inmirania thermothiophila.
